Pathway: Glycolysis / Gluconeogenesis - Leptospira kobayashii
KEGG pathway lkb00010
Organism: Leptospira kobayashii (Prokaryotes > Bacteria > Spirochaetota > Leptospira)
Genes are placed on KEGG's reference pathway by orthology. The organism may not use every step.
Class: Metabolism > Carbohydrate metabolism

[Glycolysis (Embden-Meyerhof pathway), glucose => pyruvate (module M00001, complete in this genome)]
1) alpha-D-Glucose => alpha-D-Glucose 6-phosphate. ATP + alpha-D-Glucose <=> ADP + alpha-D-Glucose 6-phosphate (R01786, EC 2.7.1.2). Catalysed by glucokinase: nagC (LPTSP3_g14530).
2) alpha-D-Glucose 6-phosphate <=> D-Fructose 6-phosphate (R13199, EC 5.3.1.9). Catalysed by glucose-6-phosphate isomerase: pgi (LPTSP3_g00660).
3) D-Fructose 6-phosphate => D-Fructose 1,6-bisphosphate. ATP + D-Fructose 6-phosphate <=> ADP + D-Fructose 1,6-bisphosphate (R00756, EC 2.7.1.11). Catalysed by 6-phosphofructokinase 1: pfkA (LPTSP3_g38340).
4) D-Fructose 1,6-bisphosphate <=> Glycerone phosphate + D-Glyceraldehyde 3-phosphate (R01068, EC 4.1.2.13). Catalysed by fructose-bisphosphate aldolase, class I: fda (LPTSP3_g13740).
5) Glycerone phosphate <=> D-Glyceraldehyde 3-phosphate. D-Glyceraldehyde 3-phosphate <=> Glycerone phosphate (R01015, EC 5.3.1.1). Catalysed by triosephosphate isomerase (TIM): tpiA (LPTSP3_g22260).
6) D-Glyceraldehyde 3-phosphate <=> 3-Phospho-D-glyceroyl phosphate. D-Glyceraldehyde 3-phosphate + Orthophosphate + NAD+ <=> 3-Phospho-D-glyceroyl phosphate + NADH + H+ (R01061, EC 1.2.1.12). Catalysed by glyceraldehyde 3-phosphate dehydrogenase (phosphorylating): gapA (LPTSP3_g22240).
7) 3-Phospho-D-glyceroyl phosphate <=> 3-Phospho-D-glycerate. ATP + 3-Phospho-D-glycerate <=> ADP + 3-Phospho-D-glyceroyl phosphate (R01512, EC 2.7.2.3). Catalysed by phosphoglycerate kinase: pgk (LPTSP3_g22250).
8) 3-Phospho-D-glycerate <=> 2-Phospho-D-glycerate. 2-Phospho-D-glycerate <=> 3-Phospho-D-glycerate (R01518, EC 5.4.2.12). Catalysed by 2,3-bisphosphoglycerate-independent phosphoglycerate mutase: gpmI (LPTSP3_g30610).
9) 2-Phospho-D-glycerate <=> Phosphoenolpyruvate. 2-Phospho-D-glycerate <=> Phosphoenolpyruvate + H2O (R00658, EC 4.2.1.11). Catalysed by enolase 1/2/3: eno (LPTSP3_g18130).
10) Phosphoenolpyruvate => Pyruvate. ATP + Pyruvate <=> ADP + Phosphoenolpyruvate (R00200, EC 2.7.1.40). Catalysed by pyruvate kinase: pykF_1 (LPTSP3_g27950), pykF_2 (LPTSP3_g36560).

[Gluconeogenesis, oxaloacetate => fructose-6P (module M00003, complete in this genome)]
1) Oxaloacetate => Phosphoenolpyruvate. ATP + Oxaloacetate <=> ADP + Phosphoenolpyruvate + CO2 (R00341, EC 4.1.1.49). Catalysed by phosphoenolpyruvate carboxykinase (ATP): pckA (LPTSP3_g04720).
2) Phosphoenolpyruvate <=> 2-Phospho-D-glycerate. Reaction R00658 (eno), as in step 9 of module M00001.
3) 2-Phospho-D-glycerate <=> 3-Phospho-D-glycerate. Reaction R01518 (gpmI), as in step 8 of module M00001.
4) 3-Phospho-D-glycerate <=> 3-Phospho-D-glyceroyl phosphate. Reaction R01512 (pgk), as in step 7 of module M00001.
5) 3-Phospho-D-glyceroyl phosphate <=> D-Glyceraldehyde 3-phosphate. Reaction R01061 (gapA), as in step 6 of module M00001.
6) D-Glyceraldehyde 3-phosphate <=> Glycerone phosphate. Reaction R01015 (tpiA), as in step 5 of module M00001.
7) Glycerone phosphate + D-Glyceraldehyde 3-phosphate <=> D-Fructose 1,6-bisphosphate. Reaction R01068 (fda), as in step 4 of module M00001.
8) D-Fructose 1,6-bisphosphate => D-Fructose 6-phosphate. D-Fructose 1,6-bisphosphate + H2O <=> D-Fructose 6-phosphate + Orthophosphate (R00762, EC 3.1.3.11). Catalysed by fructose-1,6-bisphosphatase I: fbp (LPTSP3_g19640).

[Pyruvate oxidation, pyruvate => acetyl-CoA (module M00307, complete in this genome)]
1) Pyruvate + Thiamin diphosphate => 2-(alpha-Hydroxyethyl)thiamine diphosphate. Pyruvate + Thiamin diphosphate <=> 2-(alpha-Hydroxyethyl)thiamine diphosphate + CO2 (R00014, EC 1.2.4.1). Catalysed by pyruvate dehydrogenase E1 component subunit alpha: acoA (LPTSP3_g19670); pyruvate dehydrogenase E1 component subunit beta: acoB (LPTSP3_g19680).
2) 2-(alpha-Hydroxyethyl)thiamine diphosphate + Enzyme N6-(lipoyl)lysine <=> [Dihydrolipoyllysine-residue acetyltransferase] S-acetyldihydrolipoyllysine + Thiamin diphosphate (R03270, EC 1.2.4.1). Catalysed by pyruvate dehydrogenase E1 component subunit alpha: acoA; pyruvate dehydrogenase E1 component subunit beta: acoB.
3) [Dihydrolipoyllysine-residue acetyltransferase] S-acetyldihydrolipoyllysine <=> Acetyl-CoA + Enzyme N6-(dihydrolipoyl)lysine. Acetyl-CoA + Enzyme N6-(dihydrolipoyl)lysine <=> CoA + [Dihydrolipoyllysine-residue acetyltransferase] S-acetyldihydrolipoyllysine (R02569, EC 2.3.1.12). Catalysed by pyruvate dehydrogenase E2 component (dihydrolipoyllysine-residue acetyltransferase): aceF_2 (LPTSP3_g19690).
- Alternative to steps 1-3: Pyruvate => Acetyl-CoA. Pyruvate + CoA + NAD+ <=> Acetyl-CoA + CO2 + NADH + H+ (R00209, EC 1.2.1.104). Catalysed by pyruvate dehydrogenase E1 component subunit alpha: acoA; pyruvate dehydrogenase E1 component subunit beta: acoB; dihydrolipoyl dehydrogenase: lpd_1 (LPTSP3_g05410), lpd_2 (LPTSP3_g10410); pyruvate dehydrogenase E2 component (dihydrolipoyllysine-residue acetyltransferase): aceF_2.
4) Enzyme N6-(dihydrolipoyl)lysine <=> Enzyme N6-(lipoyl)lysine. Enzyme N6-(dihydrolipoyl)lysine + NAD+ <=> Enzyme N6-(lipoyl)lysine + NADH + H+ (R07618, EC 1.8.1.4). Catalysed by dihydrolipoyl dehydrogenase: lpd_1, lpd_2.

[Further reactions]
- beta-D-Glucose => beta-D-Glucose 6-phosphate. ATP + beta-D-Glucose <=> ADP + beta-D-Glucose 6-phosphate (R01600, EC 2.7.1.2). Catalysed by glucokinase: nagC.
- alpha-D-Glucose 6-phosphate <=> beta-D-Glucose 6-phosphate (R02739, EC 5.3.1.9). Catalysed by glucose-6-phosphate isomerase: pgi.
- alpha-D-Glucose 6-phosphate <=> beta-D-Fructose 6-phosphate (R02740, EC 5.3.1.9). Catalysed by glucose-6-phosphate isomerase: pgi.
- D-Glyceraldehyde 3-phosphate => 3-Phospho-D-glycerate. D-Glyceraldehyde 3-phosphate + NADP+ + H2O <=> 3-Phospho-D-glycerate + NADPH + H+ (R01058, EC 1.2.1.9). Catalysed by glyceraldehyde-3-phosphate dehydrogenase (NADP+): LPTSP3_g27760.
- Acetate => Acetyl-CoA. ATP + Acetate + CoA <=> AMP + Diphosphate + Acetyl-CoA (R00235, EC 6.2.1.1). Catalysed by acetyl-CoA synthetase: acsA (LPTSP3_g35780).
- Acetaldehyde <=> Acetate. Acetaldehyde + NAD+ + H2O <=> Acetate + NADH + H+ (R00710, EC 1.2.1.3). Catalysed by aldehyde dehydrogenase (NAD+): putA (LPTSP3_g05190).
- Ethanol <=> Acetaldehyde. Ethanol + NADP+ <=> Acetaldehyde + NADPH + H+ (R00746, EC 1.1.1.2). Catalysed by alcohol dehydrogenase (NADP+): LPTSP3_g15660.
- Ethanol <=> Acetaldehyde. Ethanol + NAD+ <=> Acetaldehyde + NADH + H+ (R00754, EC 1.1.1.1). Catalysed by alcohol dehydrogenase, propanol-preferring: adhP_5 (LPTSP3_g34370).
- D-Glucose 1-phosphate <=> alpha-D-Glucose 6-phosphate (R00959, EC 5.4.2.2). Catalysed by phosphoglucomutase: manB_1 (LPTSP3_g23760).

[Modules complete in this genome]
- Glycolysis, core module involving three-carbon compounds (M00002)
- Gluconeogenesis, oxaloacetate => fructose-6P (M00003)
- Glycolysis (Embden-Meyerhof pathway), glucose => pyruvate (M00001)
- Pyruvate oxidation, pyruvate => acetyl-CoA (M00307)
